MapMan bin: Chromatin organisation > histone chaperone activities > FACT histone chaperone complex
Species: Zostera marina
Database: MapMan bin assignment (PLAZA 5.0)
Identifier: 12.2.2
Parent bin: Chromatin organisation > histone chaperone activities
Child terms with annotated genes: Chromatin organisation > histone chaperone activities > FACT histone chaperone complex > component SPT16 (1); Chromatin organisation > histone chaperone activities > FACT histone chaperone complex > component SSRP (1)

Chromatin organisation > histone chaperone activities > FACT histone chaperone complex > component SPT16 (1):
- Zosma04g04850

Chromatin organisation > histone chaperone activities > FACT histone chaperone complex > component SSRP (1):
Zosma04g14610
